MapMan bin: Protein homeostasis > ubiquitin-proteasome system > ubiquitin-fold protein conjugation > ubiquitin conjugation (ubiquitylation) > ubiquitin-ligase E3 activities > RING-domain E3 ligase activities > RING-H2-class ligase activities > ubiquitin protein ligase (BRIZ)
Species: Brachypodium distachyon
Database: MapMan bin assignment (PLAZA 5.0)
Identifier: 19.2.2.1.4.3.3.4
Parent bin: Protein homeostasis > ubiquitin-proteasome system > ubiquitin-fold protein conjugation > ubiquitin conjugation (ubiquitylation) > ubiquitin-ligase E3 activities > RING-domain E3 ligase activities > RING-H2-class ligase activities

Genes assigned to this bin (2):
- LOC100836464 (BRCA1-associated protein)
- LOC100833841 (BRCA1-associated protein)
